Organism: Eucalyptus grandis
Source: MapMan bin assignment (PLAZA 5.0)

Family (9):
- Eucgr.E04241
- LOC104415033 (sodium/hydrogen exchanger 2)
- LOC104415527 (sodium/hydrogen exchanger 1)
- LOC104425640 (sodium/hydrogen exchanger 2)
- LOC104430916 (sodium/hydrogen exchanger 2)
- LOC104445788 (sodium/hydrogen exchanger 6)
- LOC104451304 (sodium/hydrogen exchanger 4)
- LOC104453621 (sodium/hydrogen exchanger 8)
- LOC104456830 (sodium/hydrogen exchanger 2)

Family (21):
- LOC104443467 (K(+) efflux antiporter 2, chloroplastic)
- LOC104455916 (cation/H(+) antiporter 15)
- LOC104435751 (cation/H(+) antiporter 24)
- LOC104455917 (cation/H(+) antiporter 15)
- LOC104423814 (cation/H(+) antiporter 14)
- LOC104449476 (K(+) efflux antiporter 5)
- LOC104427944 (cation/H(+) antiporter 15)
- LOC104426481 (cation/H(+) antiporter 20)
- Eucgr.D00309
- Eucgr.B03637
- LOC104443950 (cation/H(+) antiporter 18)
- LOC104423606 (cation/H(+) antiporter 15)
- LOC104455915 (cation/H(+) antiporter 15)
- LOC104423817 (cation/H(+) antiporter 14)
- LOC104436499 (K(+) efflux antiporter 4)
- LOC104455914 (cation/H(+) antiporter 15)
- LOC104426482 (cation/H(+) antiporter 20)
- LOC104438762 (cation/H(+) antiporter 4)
- LOC104446744 (cation/H(+) antiporter 15)
- LOC104452995 (K(+) efflux antiporter 3, chloroplastic)
- Eucgr.B04009

MapMan bin: Solute transport > carrier-mediated transport > CPA superfamily
Identifier: 24.2.8
Parent bin: Solute transport > carrier-mediated transport
Child terms with annotated genes: Solute transport > carrier-mediated transport > CPA superfamily > CPA-1 family (9); Solute transport > carrier-mediated transport > CPA superfamily > CPA-2 family (21)
